# Bladder cancer - Zalophus californianus (California sea lion)
KEGG pathway zca05219
Organism: Zalophus californianus (California sea lion) (Eukaryotes > Animals > Mammals > Carnivora)
Projected from a reference pathway through KEGG orthologs, so not all of it need apply to this organism.
Class: Human Diseases > Cancer: specific types

The urothelium covers the luminal surface of almost the entire urinary tract, extending from the renal pelvis, through the ureter and bladder, to the proximal urethra. The majority of urothelial carcinoma are bladder carcinomas, and urothelial carcinomas of the renal pelvis and ureter account for only approximately 7% of the total. Urothelial tumours arise and evolve through divergent phenotypic pathways. Some tumours progress from urothelial hyperplasia to low-grade non-invasive superficial papillary tumours. More aggressive variants arise either from flat, high-grade carcinoma in situ (CIS) and progress to invasive tumours, or they arise de novo as invasive tumours. Low-grade papillary tumors frequently show a constitutive activation of the receptor tyrosine kinase-Ras pathway, exhibiting activating mutations in the HRAS and fibroblast growth factor receptor 3 (FGFR3) genes. In contrast, CIS and invasive tumors frequently show alterations in the TP53 and RB genes and pathways. Invasion and metastases are promoted by several factors that alter the tumour microenvironment, including the aberrant expression of E-cadherins (E-cad), matrix metalloproteinases (MMPs), angiogenic factors such as vascular endothelial growth factor (VEGF).

Interactions and regulation (reference wiring, genes placed by orthology)
  Key: -> activation, -| inhibition, => induced expression, =| repressed expression, --- binding, -+- dissociation, ..> indirect effect, -/- lost interaction, ... state change.
  HRAS -> BRAF/RAF1/ARAF
  BRAF/RAF1/ARAF -> MAP2K1/MAP2K2 (phosphorylation)
  MAP2K1/MAP2K2 -> MAPK1/MAPK3 (phosphorylation)
  MAPK1/MAPK3 -> RPS6KA5 (phosphorylation)
  FGFR3 ..> HRAS/KRAS/NRAS
  HRAS/KRAS/NRAS -> BRAF/RAF1/ARAF
  RASSF1 -/- HRAS/KRAS/NRAS
  DAPK2/DAPK3/DAPK1 -/- MAPK1/MAPK3
  MDM2 -| TP53
  CDKN1A -/- the complex of CDK4 + CCND1
  the complex of CDK4 + CCND1 phosphorylates RB1
  E2F1/E2F2/E2F3 -+- RB1
  EGF -> ERBB2; EGFR

Genes
  MMP1 (113915492): interstitial collagenase [K01388; EC 3.4.24.7]
  MMP2 (113936159): 72 kDa type IV collagenase [K01398; EC 3.4.24.24]
  MMP9 (113937554): LOW QUALITY PROTEIN: matrix metalloproteinase-9 [K01403; EC 3.4.24.35]
  CDK4 (113921783): cyclin-dependent kinase 4 [K02089; EC 2.7.11.22]
  HRAS (113914876): GTPase HRas isoform X1 [K02833]
  EGF (113925832): pro-epidermal growth factor isoform X1 [K04357]
  EGFR (113911010): epidermal growth factor receptor isoform X1 [K04361; EC 2.7.10.1]
  BRAF (113911009): serine/threonine-protein kinase B-raf isoform X1 [K04365; EC 2.7.11.1]
  RAF1 (113916244): RAF proto-oncogene serine/threonine-protein kinase isoform X1 [K04366; EC 2.7.11.1]
  MAP2K1 (113908979): dual specificity mitogen-activated protein kinase kinase 1 isoform X1 [K04368; EC 2.7.12.2]
  MAP2K2 (113917006): dual specificity mitogen-activated protein kinase kinase 2 isoform X1 [K04369; EC 2.7.12.2]
  MAPK1 (113912320): mitogen-activated protein kinase 1 [K04371; EC 2.7.11.24]
  MAPK3 (113933258): mitogen-activated protein kinase 3 [K04371; EC 2.7.11.24]
  MYC (113911568): myc proto-oncogene protein isoform X1 [K04377]
  RPS6KA5 (113909878): ribosomal protein S6 kinase alpha-5 isoform X1 [K04445; EC 2.7.11.1]
  TP53 (113939587): cellular tumor antigen p53 isoform X1 [K04451]
  CCND1 (113914083): G1/S-specific cyclin-D1 [K04503]
  ERBB2 (113939823): receptor tyrosine-protein kinase erbB-2 [K05083; EC 2.7.10.1]
  FGFR3 (113925082): fibroblast growth factor receptor 3 isoform X1 [K05094; EC 2.7.10.1]
  VEGFA (113927959): vascular endothelial growth factor A [K05448]
  CDH1 (113935979): cadherin 1, type 1, E-cadherin [K05689]
  SRC (113937725): proto-oncogene tyrosine-protein kinase Src isoform X2 [K05704; EC 2.7.10.2]
  RB1 (113919651): retinoblastoma-associated protein isoform X1 [K06618]
  E2F3 (113927180): transcription factor E2F3 isoform X1 [K06620]
  CDKN1A (113927327): cyclin-dependent kinase inhibitor 1 [K06625]
  MDM2 (113921844): E3 ubiquitin-protein ligase Mdm2 isoform X1 [K06643; EC 2.3.2.27]
  KRAS (113921792): GTPase KRas isoform X1 [K07827]
  NRAS (113931879): GTPase NRas [K07828]
  HBEGF (113929679): heparin-binding EGF-like growth factor [K08523]
  DAPK2 (113909570): death-associated protein kinase 2 isoform X4 [K08803; EC 2.7.11.1]
  DAPK3 (113918051): death-associated protein kinase 3 isoform X1 [K08803; EC 2.7.11.1]
  DAPK1 (113934331): death-associated protein kinase 1 isoform X1 [K08803; EC 2.7.11.1]
  ARAF (113930205): serine/threonine-protein kinase A-Raf [K08845; EC 2.7.11.1]
  E2F2 (113912376): transcription factor E2F2 [K09389]
  RASSF1 (113917140): Ras association domain-containing protein 1 [K09850]
  CXCL8 (113925270): interleukin-8 [K10030]
  THBS1 (113908849): thrombospondin-1 [K16857]
  E2F1 (113938493): transcription factor E2F1 [K17454]
  UPK3A (113922836): uroplakin-3a [K19520]
